Pyruvate metabolism in Acetobacterium woodii DSM 1030
Subsystem of EMBL GEMs Acetobacterium woodii DSM 1030, a genome-scale metabolic model of Acetobacterium woodii DSM 1030. It holds 9 reactions and 10 genes.
The model file names no subsystems; reactions are grouped by the subsystem or pathway that their identifiers have in BiGG, VMH, KEGG or MetaCyc, so a group may be only a fragment of its pathway.

1. Acetate kinase (ACKr), EC 2.7.2.15
   Acetate + ATP ⇌ Acetyl phosphate + ADP  (cytosol)
   Genes: WP_014356502.1

2. Phosphotransacetylase (PTAr), EC 2.3.1.8
   Acetyl-CoA + Phosphate ⇌ Acetyl phosphate + Coenzyme A  (cytosol)
   Genes: WP_014356340.1

3. Lactate racemase (LacR), EC 5.1.2.1
   L-Lactate ⇌ D-Lactate  (cytosol)
   Genes: WP_014355269.1

4. D-Lactaldehyde NAD+ oxidoreductase (glutathione-formylating) (LALDO)
   Reduced glutathione + D-Lactaldehyde + Nicotinamide adenine dinucleotide ⇌ H+ + (R)-S-Lactoylglutathione + Nicotinamide adenine dinucleotide - reduced  (cytosol)

5. Pyruvate formate lyase (PFL), EC 2.3.1.54
   Coenzyme A + Pyruvate → Acetyl-CoA + Formate  (cytosol)
   Genes: WP_014355877.1 and WP_014357109.1

6. Acetaldehyde dehydrogenase (acetylating) (ACALD), EC 1.2.1.10
   Acetaldehyde + Coenzyme A + Nicotinamide adenine dinucleotide ⇌ Acetyl-CoA + H+ + Nicotinamide adenine dinucleotide - reduced  (cytosol)
   Genes: WP_014356112.1 or WP_041670303.1

7. Acetaldehyde dehydrogenase (ADHEr)
   Acetyl-CoA + 2 H+ + 2 Nicotinamide adenine dinucleotide - reduced → Coenzyme A + Ethanol + 2 Nicotinamide adenine dinucleotide  (cytosol)
   Genes: WP_014356112.1 or WP_041670303.1

8. Alcohol dehydrogenase (ethanol) (ALCD2x), EC 1.1.1.71
   Ethanol + Nicotinamide adenine dinucleotide ⇌ Acetaldehyde + H+ + Nicotinamide adenine dinucleotide - reduced  (cytosol)
   Genes: WP_014354969.1 or WP_014355023.1 or WP_014356898.1 or WP_041670303.1

9. Alcohol dehydrogenase  reverse rxn  acetaldehyde   ethanol (ALCD2ir), EC 1.1.1.71
   Acetaldehyde + H+ + Nicotinamide adenine dinucleotide - reduced → Ethanol + Nicotinamide adenine dinucleotide  (cytosol)
   Genes: WP_014356112.1 or WP_014356898.1

Genes: WP_014356112.1, WP_041670303.1, WP_014356502.1, WP_014356898.1, WP_014354969.1, WP_014355023.1, WP_014355269.1, WP_014355877.1, WP_014357109.1, WP_014356340.1